EMBL GEMs Salinivirga cyanobacteriivorans L21 Spi D4: Nitrogen metabolism
Organism: Salinivirga cyanobacteriivorans L21 Spi D4
6 reactions and 5 genes.
The model file names no subsystems; reactions are grouped by the subsystem or pathway that their identifiers have in BiGG, VMH, KEGG or MetaCyc, so a group may be only a fragment of its pathway.

1. Agmatine deaminase, EC 3.5.3.12
   Agmatine + H2O -> H+ + Ammonium + N-Carbamoylputrescine  (cytosol)
   Genes: WP_057952216.1

2. N-carbamoylputrescine amidohydrolase
   2 H+ + 2 H2O + N-Carbamoylputrescine -> Bicarbonate + Ammonium + Putrescine  (cytosol)

3. Allantoinase, EC 3.5.2.5
   Allantoin + H2O -> Allantoate + H+  (cytosol)
   Genes: WP_057952080.1 or WP_057953146.1

4. Carbamate kinase, EC 2.7.2.2
   ATP + CO2 + Ammonium <-> ADP + Carbamoyl phosphate + 2 H+  (cytosol)
   Genes: WP_057951553.1

5. GLYCL 2, EC 2.1.2.10
   CO2 + 5,10-Methylenetetrahydrofolate + NADH + Ammonium -> Glycine + NAD+ + 5,6,7,8-Tetrahydrofolate  (cytosol)
   Genes: WP_057954463.1

6. Ureidoglycolate hydrolase, EC 3.5.3.19
   2 H+ + H2O + (-)-Ureidoglycolate -> CO2 + Glyoxylate + 2 Ammonium  (cytosol)